EMBL GEMs Mycoplasma cynos C142: Glycerophospholipid metabolism
Organism: Mycoplasma cynos C142
70 reactions and 7 genes.
The model file names no subsystems; reactions are grouped by the subsystem or pathway that their identifiers have in BiGG, VMH, KEGG or MetaCyc, so a group may be only a fragment of its pathway.

reaction | equation | compartment | EC | gene rule | PMID
2-acyl-glycerophospho-ethanolamine acyltransferase (n-C14:0) | 2-Acyl-sn-glycero-3-phosphoethanolamine (n-C14:0) + ATP + Tetradecanoate (n-C14:0) → AMP + Phosphatidylethanolamine (ditetradecanoyl, n-C14:0) + Diphosphate | cytosol | - | - | -
2-acyl-glycerophospho-ethanolamine acyltransferase (n-C14:1) | 2-Acyl-sn-glycero-3-phosphoethanolamine (n-C14:1) + ATP + Tetradecenoate (n-C14:1) → AMP + Phosphatidylethanolamine (ditetradec-7-enoyl, n-C14:1) + Diphosphate | cytosol | - | - | -
2-acyl-glycerophospho-ethanolamine acyltransferase (n-C16:1) | 2-Acyl-sn-glycero-3-phosphoethanolamine (n-C16:1) + ATP + Hexadecenoate (n-C16:1) → AMP + Phosphatidylethanolamine (dihexadec-9enoyl, n-C16:1) + Diphosphate | cytosol | - | - | -
2-acyl-glycerophospho-glycerol acyltransferase (n-C14:1) | 2-Acyl-sn-glycero-3-phosphoglycerol (n-C14:1) + ATP + Tetradecenoate (n-C14:1) → AMP + Phosphatidylglycerol (ditetradec-7-enoyl, n-C14:1) + Diphosphate | cytosol | - | - | -
Acyl-(acyl carrier protein):phosphate acyltransferase (C14:0) | H+ + Myristoyl-ACP (n-C14:0ACP) + Phosphate → Acyl carrier protein + Tetradecanoyl-phosphate (n-C14:0) | cytosol | - | plsX | -
Acyl-phosphate:glycerol-3-phosphate acyltransferase (C14:0) | Glycerol 3-phosphate + Tetradecanoyl-phosphate (n-C14:0) → 1-tetradecanoyl-sn-glycerol 3-phosphate + H+ + Phosphate | cytosol | - | - | -
1-tetradecanoyl-sn-glycerol 3-phosphate O-acyltransferase (n-C14:0) | 1-tetradecanoyl-sn-glycerol 3-phosphate + Myristoyl-ACP (n-C14:0ACP) → Acyl carrier protein + 1,2-ditetradecanoyl-sn-glycerol 3-phosphate | cytosol | 2.3.1.51 | MCYN_RS01835 | -
CDP-diacylglycerol synthetase (n-C14:0) | CTP + H+ + 1,2-ditetradecanoyl-sn-glycerol 3-phosphate → CDP-1,2-ditetradecanoylglycerol + Diphosphate | cytosol | 2.7.7.41 | MCYN_RS01715 | -
Phosphatidylglycerol synthase (n-C14:0) | CDP-1,2-ditetradecanoylglycerol + Glycerol 3-phosphate → CMP + H+ + Phosphatidylglycerophosphate (ditetradecanoyl, n-C14:0) | cytosol | - | WP_015287319.1 | -
Phosphatidylglycerol phosphate phosphatase (n-C14:0) | H2O + Phosphatidylglycerophosphate (ditetradecanoyl, n-C14:0) → Phosphatidylglycerol (ditetradecanoyl, n-C14:0) + Phosphate | cytosol | - | - | -
Acyl-(acyl carrier protein):phosphate acyltransferase (C16:0) | H+ + Palmitoyl-ACP (n-C16:0ACP) + Phosphate → Acyl carrier protein + Hexadecanoyl-phosphate (n-C16:0) | cytosol | - | plsX | -
Acylphosphatase (C16:0) | H2O + Hexadecanoyl-phosphate (n-C16:0) → 2 H+ + Hexadecanoate (n-C16:0) + Phosphate | cytosol | - | - | -
2-acyl-glycerophospho-ethanolamine acyltransferase (n-C16:0) | 2-Acyl-sn-glycero-3-phosphoethanolamine (n-C16:0) + ATP + Hexadecanoate (n-C16:0) → AMP + Phosphatidylethanolamine (dihexadecanoyl, n-C16:0) + Diphosphate | cytosol | 2.3.1.40 | - | -
Acyl-(acyl carrier protein):phosphate acyltransferase (C16:1) | H+ + Cis-hexadec-9-enoyl-[acyl-carrier protein] (n-C16:1) + Phosphate → Acyl carrier protein + Hexadecanoyl-phosphate (n-C16:1) | cytosol | - | plsX | -
Acyl-phosphate:glycerol-3-phosphate acyltransferase (C16:1) | Glycerol 3-phosphate + Hexadecanoyl-phosphate (n-C16:1) → 1-hexadec-9-enoyl-sn-glycerol 3-phosphate + H+ + Phosphate | cytosol | - | - | -
1-hexadec-7-enoyl-sn-glycerol 3-phosphate O-acyltransferase (n-C16:1) | 1-hexadec-9-enoyl-sn-glycerol 3-phosphate + Cis-hexadec-9-enoyl-[acyl-carrier protein] (n-C16:1) → Acyl carrier protein + 1,2-dihexadec-9-enoyl-sn-glycerol 3-phosphate | cytosol | 2.3.1.51 | MCYN_RS01835 | -
CDP-diacylglycerol synthetase (n-C16:1) | CTP + H+ + 1,2-dihexadec-9-enoyl-sn-glycerol 3-phosphate → CDP-1,2-dihexadec-9-enoylglycerol + Diphosphate | cytosol | 2.7.7.41 | MCYN_RS00165 or MCYN_RS01715 | -
Phosphatidylglycerol synthase (n-C16:1) | CDP-1,2-dihexadec-9-enoylglycerol + Glycerol 3-phosphate → CMP + H+ + Phosphatidylglycerophosphate (dihexadec-9-enoyl, n-C16:1) | cytosol | 2.7.8.5 | WP_015287319.1 | -
Phosphatidylglycerol phosphate phosphatase (n-C16:1) | H2O + Phosphatidylglycerophosphate (dihexadec-9-enoyl, n-C16:1) → Phosphatidylglycerol (dihexadec-9-enoyl, n-C16:1) + Phosphate | cytosol | 3.1.3.27 | - | -
Acyl-(acyl carrier protein):phosphate acyltransferase (C18:0) | H+ + Octadecanoyl-ACP (n-C18:0ACP) + Phosphate → Acyl carrier protein + Octadecanoyl-phosphate (n-C18:0) | cytosol | - | plsX | -
Acylphosphatase (C18:0) | H2O + Octadecanoyl-phosphate (n-C18:0) → 2 H+ + Octadecanoate (n-C18:0) + Phosphate | cytosol | - | - | -
2-acyl-glycerophospho-ethanolamine acyltransferase (n-C18:0) | 2-Acyl-sn-glycero-3-phosphoethanolamine (n-C18:0) + ATP + Octadecanoate (n-C18:0) → AMP + Phosphatidylethanolamine (dioctadecanoyl, n-C18:0) + Diphosphate | cytosol | 2.3.1.40 | - | -
2-acyl-glycerophospho-glycerol acyltransferase (n-C18:0) | 2-Acyl-sn-glycero-3-phosphoglycerol (n-C18:0) + ATP + Octadecanoate (n-C18:0) → AMP + Phosphatidylglycerol (dioctadecanoyl, n-C18:0) + Diphosphate | cytosol | - | - | -
Acyl-(acyl carrier protein):phosphate acyltransferase (C18:1) | H+ + Cis-octadec-11-enoyl-[acyl-carrier protein] (n-C18:1) + Phosphate → Acyl carrier protein + Octadecanoyl-phosphate (n-C18:1) | cytosol | - | plsX | -
Acylphosphatase (C18:1) | H2O + Octadecanoyl-phosphate (n-C18:1) → 2 H+ + Octadecenoate (n-C18:1) + Phosphate | cytosol | - | - | -
2-acyl-glycerophospho-ethanolamine acyltransferase (n-C18:1) | 2-Acyl-sn-glycero-3-phosphoethanolamine (n-C18:1) + ATP + Octadecenoate (n-C18:1) → AMP + Phosphatidylethanolamine (dioctadec-11-enoyl, n-C18:1) + Diphosphate | cytosol | - | - | -
2-acyl-glycerophospho-glycerol acyltransferase (n-C18:1) | 2-Acyl-sn-glycero-3-phosphoglycerol (n-C18:1) + ATP + Octadecenoate (n-C18:1) → AMP + Phosphatidylglycerol (dioctadec-11-enoyl, n-C18:1) + Diphosphate | cytosol | - | - | -
Lysophospholipase L2 (2-acylglycerophosphoglycerol, n-C12:0) | 2-Acyl-sn-glycero-3-phosphoglycerol (n-C12:0) + H2O → Dodecanoate (n-C12:0) + Glycerophosphoglycerol + H+ | cytosol | - | - | -
2-acyl-glycerophospho-ethanolamine acyltransferase (n-C12:0) | 2-Acyl-sn-glycero-3-phosphoethanolamine (n-C12:0) + ATP + Dodecanoate (n-C12:0) → AMP + Phosphatidylethanolamine (didodecanoyl, n-C12:0) + Diphosphate | cytosol | - | - | -
2-acyl-glycerophospho-glycerol acyltransferase (n-C12:0) | 2-Acyl-sn-glycero-3-phosphoglycerol (n-C12:0) + ATP + Dodecanoate (n-C12:0) → AMP + Phosphatidylglycerol (didodecanoyl, n-C12:0) + Diphosphate | cytosol | - | - | -
Glycerophosphodiester phosphodiesterase (Glycerophosphoglycerol) | Glycerophosphoglycerol + H2O → Glycerol + Glycerol 3-phosphate + H+ | cytosol | 3.1.4.46 | - | -
Glycerol-3-phosphate acyltransferase (C12:0) | Dodecanoyl-ACP (n-C12:0ACP) + Glycerol 3-phosphate → 1-dodecanoyl-sn-glycerol 3-phosphate + Acyl carrier protein | cytosol | 2.3.1.15 | plsX | -
1-tetradecanoyl-sn-glycerol 3-phosphate O-acyltransferase (n-C12:0) | 1-dodecanoyl-sn-glycerol 3-phosphate + Dodecanoyl-ACP (n-C12:0ACP) → Acyl carrier protein + 1,2-didodecanoyl-sn-glycerol 3-phosphate | cytosol | 2.3.1.51 | MCYN_RS01835 | -
CDP-diacylglycerol synthetase (n-C12:0) | CTP + H+ + 1,2-didodecanoyl-sn-glycerol 3-phosphate → CDP-1,2-didodecanoylglycerol + Diphosphate | cytosol | 2.7.7.41 | MCYN_RS00165 or MCYN_RS01715 | -
Phosphatidylglycerol synthase (n-C12:0) | CDP-1,2-didodecanoylglycerol + Glycerol 3-phosphate → CMP + H+ + Phosphatidylglycerophosphate (didodecanoyl, n-C12:0) | cytosol | 2.7.8.5 | WP_015287319.1 | -
Glycerol-3-phosphate acyltransferase (C14:0) | Glycerol 3-phosphate + Myristoyl-ACP (n-C14:0ACP) → 1-tetradecanoyl-sn-glycerol 3-phosphate + Acyl carrier protein | cytosol | 2.3.1.15 | plsX | -
Glycerol-3-phosphate acyltransferase (C16:1) | Glycerol 3-phosphate + Cis-hexadec-9-enoyl-[acyl-carrier protein] (n-C16:1) → 1-hexadec-9-enoyl-sn-glycerol 3-phosphate + Acyl carrier protein | cytosol | 2.3.1.15 | plsY or plsX | -
Glycerol-3-phosphate acyltransferase (C18:0) | Glycerol 3-phosphate + Octadecanoyl-ACP (n-C18:0ACP) → 1-octadecanoyl-sn-glycerol 3-phosphate + Acyl carrier protein | cytosol | 2.3.1.15 | plsY or plsX | -
1-octadecanoyl-sn-glycerol 3-phosphate O-acyltransferase (n-C18:0) | 1-octadecanoyl-sn-glycerol 3-phosphate + Octadecanoyl-ACP (n-C18:0ACP) → Acyl carrier protein + 1,2-dioctadecanoyl-sn-glycerol 3-phosphate | cytosol | 2.3.1.51 | MCYN_RS01835 | -
CDP-diacylglycerol synthetase (n-C18:0) | CTP + H+ + 1,2-dioctadecanoyl-sn-glycerol 3-phosphate → CDP-1,2-dioctadecanoylglycerol + Diphosphate | cytosol | 2.7.7.41 | MCYN_RS00165 or MCYN_RS01715 | -
Phosphatidylglycerol synthase (n-C18:0) | CDP-1,2-dioctadecanoylglycerol + Glycerol 3-phosphate → CMP + H+ + Phosphatidylglycerophosphate (dioctadecanoyl, n-C18:0) | cytosol | 2.7.8.5 | WP_015287319.1 | -
Glycerol-3-phosphate acyltransferase (C18:1) | Glycerol 3-phosphate + Cis-octadec-11-enoyl-[acyl-carrier protein] (n-C18:1) → 1-octadec-11-enoyl-sn-glycerol 3-phosphate + Acyl carrier protein | cytosol | 2.3.1.15 | plsY or plsX | -
1-octadec-7-enoyl-sn-glycerol 3-phosphate O-acyltransferase (n-C18:1) | 1-octadec-11-enoyl-sn-glycerol 3-phosphate + Cis-octadec-11-enoyl-[acyl-carrier protein] (n-C18:1) → Acyl carrier protein + 1,2-dioctadec-11-enoyl-sn-glycerol 3-phosphate | cytosol | 2.3.1.51 | MCYN_RS01835 | -
CDP-diacylglycerol synthetase (n-C18:1) | CTP + H+ + 1,2-dioctadec-11-enoyl-sn-glycerol 3-phosphate → CDP-1,2-dioctadec-11-enoylglycerol + Diphosphate | cytosol | 2.7.7.41 | MCYN_RS00165 or MCYN_RS01715 | -
Phosphatidylglycerol synthase (n-C18:1) | CDP-1,2-dioctadec-11-enoylglycerol + Glycerol 3-phosphate → CMP + H+ + Phosphatidylglycerophosphate (dioctadec-11-enoyl, n-C18:1) | cytosol | 2.7.8.5 | WP_015287319.1 | -
Glycerol-3-phosphate dehydrogenase (NAD) | Glycerol 3-phosphate + NAD+ ⇌ Dihydroxyacetone phosphate + H+ + NADH | cytosol | 1.1.1.94 | glpO | -
Phosphatidylglycerol phosphate phosphatase (periplasm, n-C14:0) | H2O + Phosphatidylglycerophosphate (didodecanoyl, n-C12:0) → Phosphatidylglycerol (didodecanoyl, n-C12:0) + Phosphate | periplasm | 3.1.3.27 | - | -
Phospholipase A1 (phosphatidylglycerol, n-C12:0) (periplasm) | H2O + Phosphatidylglycerol (didodecanoyl, n-C12:0) → 2-Acyl-sn-glycero-3-phosphoglycerol (n-C12:0) + Dodecanoate (n-C12:0) + H+ | periplasm | - | - | -
Phosphatidylglycerol phosphate phosphatase (periplasm, n-C14:0) | H2O + Phosphatidylglycerophosphate (ditetradecanoyl, n-C14:0) → Phosphatidylglycerol (ditetradecanoyl, n-C14:0) + Phosphate | periplasm | - | - | -
Phospholipase A2 (phosphatidylglycerol, n-C14:0) (periplasm) | H2O + Phosphatidylglycerol (ditetradecanoyl, n-C14:0) → 1-Acyl-sn-glycero-3-phosphoglycerol (n-C14:0) + H+ + Tetradecanoate (n-C14:0) | periplasm | - | - | -
Lysophospholipase L1 (2-acylglycerophosphoglycerol, n-C14:0) (periplasm) | 1-Acyl-sn-glycero-3-phosphoglycerol (n-C14:0) + H2O → Glycerophosphoglycerol + H+ + Tetradecanoate (n-C14:0) | periplasm | - | - | -
Phosphatidylglycerol phosphate phosphatase (periplasm, n-C16:1) | H2O + Phosphatidylglycerophosphate (dihexadec-9-enoyl, n-C16:1) → Phosphatidylglycerol (dihexadec-9-enoyl, n-C16:1) + Phosphate | periplasm | 3.1.3.27 | - | -
Phospholipase A2 (phosphatidylglycerol, n-C16:1) (periplasm) | H2O + Phosphatidylglycerol (dihexadec-9-enoyl, n-C16:1) → 1-Acyl-sn-glycero-3-phosphoglycerol (n-C16:1) + H+ + Hexadecenoate (n-C16:1) | periplasm | - | - | -
Lysophospholipase L1 (2-acylglycerophosphoglycerol, n-C16:1) (periplasm) | 1-Acyl-sn-glycero-3-phosphoglycerol (n-C16:1) + H2O → Glycerophosphoglycerol + H+ + Hexadecenoate (n-C16:1) | periplasm | - | - | -
Phosphatidylglycerol phosphate phosphatase (periplasm, n-C18:0) | H2O + Phosphatidylglycerophosphate (dioctadecanoyl, n-C18:0) → Phosphatidylglycerol (dioctadecanoyl, n-C18:0) + Phosphate | periplasm | 3.1.3.27 | - | -
Phospholipase A1 (phosphatidylglycerol, n-C18:0) (periplasm) | H2O + Phosphatidylglycerol (dioctadecanoyl, n-C18:0) → 2-Acyl-sn-glycero-3-phosphoglycerol (n-C18:0) + H+ + Octadecanoate (n-C18:0) | periplasm | - | - | -
Phospholipase A2 (phosphatidylglycerol, n-C18:0) (periplasm) | H2O + Phosphatidylglycerol (dioctadecanoyl, n-C18:0) → 1-Acyl-sn-glycero-3-phosphoglycerol (n-C18:0) + H+ + Octadecanoate (n-C18:0) | periplasm | - | - | -
Lysophospholipase L1 (2-acylglycerophosphoglycerol, n-C18:0) (periplasm) | 1-Acyl-sn-glycero-3-phosphoglycerol (n-C18:0) + H2O → Glycerophosphoglycerol + H+ + Octadecanoate (n-C18:0) | periplasm | - | - | -
Phosphatidylglycerol phosphate phosphatase (periplasm, n-C18:1) | H2O + Phosphatidylglycerophosphate (dioctadec-11-enoyl, n-C18:1) → Phosphatidylglycerol (dioctadec-11-enoyl, n-C18:1) + Phosphate | periplasm | 3.1.3.27 | - | -
Phospholipase A1 (phosphatidylglycerol, n-C18:1) (periplasm) | H2O + Phosphatidylglycerol (dioctadec-11-enoyl, n-C18:1) → 2-Acyl-sn-glycero-3-phosphoglycerol (n-C18:1) + H+ + Octadecenoate (n-C18:1) | periplasm | - | - | -
Phospholipase A2 (phosphatidylglycerol, n-C18:1) (periplasm) | H2O + Phosphatidylglycerol (dioctadec-11-enoyl, n-C18:1) → 1-Acyl-sn-glycero-3-phosphoglycerol (n-C18:1) + H+ + Octadecenoate (n-C18:1) | periplasm | - | - | -
Lysophospholipase L1 (2-acylglycerophosphoglycerol, n-C18:1) (periplasm) | 1-Acyl-sn-glycero-3-phosphoglycerol (n-C18:1) + H2O → Glycerophosphoglycerol + H+ + Octadecenoate (n-C18:1) | periplasm | - | - | -
Phospholipase A1 (phosphatidylethanolamine, n-C12:0) (periplasm) | H2O + Phosphatidylethanolamine (didodecanoyl, n-C12:0) → 2-Acyl-sn-glycero-3-phosphoethanolamine (n-C12:0) + Dodecanoate (n-C12:0) + H+ | periplasm | - | - | -
Phospholipase A1 (phosphatidylethanolamine, n-C14:0) (periplasm) | H2O + Phosphatidylethanolamine (ditetradecanoyl, n-C14:0) → 2-Acyl-sn-glycero-3-phosphoethanolamine (n-C14:0) + H+ + Tetradecanoate (n-C14:0) | periplasm | - | - | -
Phospholipase A1 (phosphatidylethanolamine, n-C14:1) (periplasm) | H2O + Phosphatidylethanolamine (ditetradec-7-enoyl, n-C14:1) → 2-Acyl-sn-glycero-3-phosphoethanolamine (n-C14:1) + H+ + Tetradecenoate (n-C14:1) | periplasm | - | - | -
Phospholipase A1 (phosphatidylethanolamine, n-C16:0) (periplasm) | H2O + Phosphatidylethanolamine (dihexadecanoyl, n-C16:0) → 2-Acyl-sn-glycero-3-phosphoethanolamine (n-C16:0) + H+ + Hexadecanoate (n-C16:0) | periplasm | 3.1.1.32 | - | -
Phospholipase A1 (phosphatidylethanolamine, n-C16:1) (periplasm) | H2O + Phosphatidylethanolamine (dihexadec-9enoyl, n-C16:1) → 2-Acyl-sn-glycero-3-phosphoethanolamine (n-C16:1) + H+ + Hexadecenoate (n-C16:1) | periplasm | - | - | -
Phospholipase A1 (phosphatidylethanolamine, n-C18:0) (periplasm) | H2O + Phosphatidylethanolamine (dioctadecanoyl, n-C18:0) → 2-Acyl-sn-glycero-3-phosphoethanolamine (n-C18:0) + H+ + Octadecanoate (n-C18:0) | periplasm | 3.1.1.32 | - | -
Phospholipase A1 (phosphatidylethanolamine, n-C18:1) (periplasm) | H2O + Phosphatidylethanolamine (dioctadec-11-enoyl, n-C18:1) → 2-Acyl-sn-glycero-3-phosphoethanolamine (n-C18:1) + H+ + Octadecenoate (n-C18:1) | periplasm | - | - | -
Phospholipase A1 (phosphatidylglycerol, n-C14:1) (periplasm) | H2O + Phosphatidylglycerol (ditetradec-7-enoyl, n-C14:1) → 2-Acyl-sn-glycero-3-phosphoglycerol (n-C14:1) + H+ + Tetradecenoate (n-C14:1) | periplasm | - | - | -